Isobutyryl-CoA dehydrogenase, mitochondrial (ACAD8, UniProt A1A4N5)

Organism: Bos taurus
EC: 1.3.99.-

Reactions catalysed
Isobutyryl-CoA + electron-transfer flavoprotein => Methacrylyl-CoA + Reduced electron-transfer flavoprotein

Function
Has very high activity toward isobutyryl-CoA. Is an isobutyryl-CoA dehydrogenase that functions in valine catabolism (By similarity).